Pathway: Lysine degradation - Sphingomonas panacisoli
KEGG pathway spai00310
Organism: Sphingomonas panacisoli (Prokaryotes > Bacteria > Alphaproteobacteria > Sphingomonas)
Genes are placed on KEGG's reference pathway by orthology. The organism may not use every step.
Only part of this genome's gene assignments is listed here.
Class: Metabolism > Amino acid metabolism

Reactions
- 5-Oxopentanoate <=> Glutarate. 5-Oxopentanoate + NAD+ + H2O <=> Glutarate + NADH + H+ (R02401, EC 1.2.1.20). Catalysed by succinate-semialdehyde dehydrogenase / glutarate-semialdehyde dehydrogenase: FPZ24_03045.
- Glutaryl-CoA => Crotonoyl-CoA. Glutaryl-CoA + Electron-transferring flavoprotein <=> Crotonoyl-CoA + Reduced electron-transferring flavoprotein + CO2 (R02488, EC 1.3.8.6). Catalysed by glutaryl-CoA dehydrogenase: FPZ24_11715.
- Crotonoyl-CoA => (S)-3-Hydroxybutanoyl-CoA. (S)-3-Hydroxybutanoyl-CoA <=> Crotonoyl-CoA + H2O (R03026, EC 4.2.1.17). Catalysed by enoyl-CoA hydratase: FPZ24_01765.
- Acetoacetyl-CoA => Acetyl-CoA. 2 Acetyl-CoA <=> CoA + Acetoacetyl-CoA (R00238, EC 2.3.1.16, 2.3.1.9). Catalysed by acetyl-CoA C-acetyltransferase: FPZ24_01030, FPZ24_02855, FPZ24_05945, FPZ24_10020, FPZ24_12795.
- [Dihydrolipoyllysine-residue succinyltransferase] S-glutaryldihydrolipoyllysine => Glutaryl-CoA. Glutaryl-CoA + Enzyme N6-(dihydrolipoyl)lysine <=> CoA + [Dihydrolipoyllysine-residue succinyltransferase] S-glutaryldihydrolipoyllysine (R02571, EC 2.3.1.61). Catalysed by 2-oxoglutarate dehydrogenase E2 component (dihydrolipoamide succinyltransferase): odhB (FPZ24_14210).
- Enzyme N6-(dihydrolipoyl)lysine => Enzyme N6-(lipoyl)lysine. Enzyme N6-(dihydrolipoyl)lysine + NAD+ <=> Enzyme N6-(lipoyl)lysine + NADH + H+ (R07618, EC 1.8.1.4). Catalysed by dihydrolipoyl dehydrogenase: lpdA (FPZ24_05655), lpdA (FPZ24_14220).
- 4-Trimethylammoniobutanal => 4-Trimethylammoniobutanoate. 4-Trimethylammoniobutanal + NAD+ + H2O <=> 4-Trimethylammoniobutanoate + NADH + H+ (R03283, EC 1.2.1.3). Catalysed by aldehyde dehydrogenase (NAD+): FPZ24_02960.
